AGORA2 Acinetobacter sp WC 141: Terpenoid backbone biosynthesis
Organism: Acinetobacter sp WC 141
14 reactions and 9 genes.

1. 1-deoxy-D-xylulose 5-phosphate synthase (DXPS), EC 4.1.3.37
   Glyceraldehyde 3-phosphate + H+ + Pyruvate → CO2 + 1-deoxy-D-xylulose 5-phosphate  (cytosol)
   Genes: 903915.3.676.peg

2. 1-deoxy-D-xylulose reductoisomerase, reversible (DXPRIr), EC 1.1.1.267
   1-deoxy-D-xylulose 5-phosphate + H+ + NADPH ⇌ 2-C-methyl-D-erythritol 4-phosphate + NADP+  (cytosol)
   Genes: ACINWC141_RS08665

3. 2-C-methyl-D-erythritol 4-phosphate cytidylyltransferase (MEPCT), EC 2.7.7.60
   2-C-methyl-D-erythritol 4-phosphate + CTP + H+ → 4-(cytidine 5-diphospho)-2-C-methyl-D-erythritol + Diphosphate  (cytosol)
   Genes: ACINWC141_RS13900

4. 4-(cytidine 5-diphospho)-2-C-methyl-D-erythritol kinase (CDPMEK), EC 2.7.1.148
   4-(cytidine 5-diphospho)-2-C-methyl-D-erythritol + ATP → 2-phospho-4-(cytidine 5-diphospho)-2-C-methyl-D-erythritol + ADP + H+  (cytosol)
   Genes: ACINWC141_RS18520

5. 2-C-methyl-D-erythritol 2,4-cyclodiphosphate synthase (MECDPS), EC 4.6.1.12
   2-phospho-4-(cytidine 5-diphospho)-2-C-methyl-D-erythritol → 2-C-methyl-D-erythritol 2,4-cyclodiphosphate + CMP  (cytosol)
   Genes: ACINWC141_RS08610

6. 2C-methyl-D-erythritol 2,4 cyclodiphosphate dehydratase (MECDPDH2), EC 1.17.7.1
   2-C-methyl-D-erythritol 2,4-cyclodiphosphate + NADH → 1-hydroxy-2-methyl-2-(E)-butenyl 4-diphosphate + H2O + NAD+  (cytosol)
   Genes: ACINWC141_RS10405

7. 1-hydroxy-2-methyl-2-(E)-butenyl 4-diphosphate reductase (dmpp) (DMPPS), EC 1.17.1.2
   1-hydroxy-2-methyl-2-(E)-butenyl 4-diphosphate + H+ + NADH → Dimethylallyl diphosphate + H2O + NAD+  (cytosol)
   Genes: ACINWC141_RS13500

8. 4-hydroxy-3-methylbut-2-enyl diphosphate reductase (NADP), reversible (DMPPS2r), EC 1.17.1.2
   1-hydroxy-2-methyl-2-(E)-butenyl 4-diphosphate + H+ + NADPH ⇌ Dimethylallyl diphosphate + H2O + NADP+  (cytosol)
   Genes: ACINWC141_RS13500

9. 1-hydroxy-2-methyl-2-(E)-butenyl 4-diphosphate reductase (ipdp) (IPDPS), EC 1.17.1.2
   1-hydroxy-2-methyl-2-(E)-butenyl 4-diphosphate + H+ + NADH → H2O + Isopentenyl diphosphate + NAD+  (cytosol)
   Genes: ACINWC141_RS13500

10. all-trans-Heptaprenyltransferase (HETT), EC 2.5.1.90
   all-trans-Heptaprenyl diphosphate + Isopentenyl diphosphate → all-trans-Octaprenyl diphosphate + Diphosphate  (cytosol)

11. trans-hexaprenyltranstransferase (HEXTT), EC 2.5.1.30
   all-trans-Hexaprenyl diphosphate + Isopentenyl diphosphate → all-trans-Heptaprenyl diphosphate + Diphosphate  (cytosol)

12. Hexaprenyl-pyrophosphate-synthase (IPFPHS), EC 2.5.1.83
   Farnesyl diphosphate + 3 Isopentenyl diphosphate → all-trans-Hexaprenyl diphosphate + 3 Diphosphate  (cytosol)

13. isopentenyl-diphosphateNAD(P)+ oxidoreductase (IPDPS2), EC 1.17.1.2
   1-hydroxy-2-methyl-2-(E)-butenyl 4-diphosphate + H+ + NADPH → H2O + Isopentenyl diphosphate + NADP+  (cytosol)
   Genes: ACINWC141_RS13500

14. solanesyl-diphosphate:4-hydroxybenzoate nonaprenyltransferase (SDPNPT)
   4-hydroxybenzoate + all-trans-Nonaprenyl diphosphate; solanesyl diphosphate ⇌ Nonaprenyl-4-hydroxybenzoate + Diphosphate  (cytosol)
   Genes: ACINWC141_RS07990 or ACINWC141_RS03800